DTTP biosynthesis in Hasllibacter halocynthiae

Class: Pyrimidine metabolism. Proteins placed by automatic annotation (unreviewed entries).

Member: thymidylate synthase (FAD) (EC 2.1.1.148). Genes: thyX (BCF33_0240, A0A2T0X6T7)
  dUMP + (6R)-5,10-methylene-5,6,7,8-tetrahydrofolate + NADPH + H(+) = dTMP + (6S)-5,6,7,8-tetrahydrofolate + NADP(+) [RHEA:29043]
